# Porphyrin metabolism - Sphingobacterium cellulitidis
KEGG pathway scel00860
Organism: Sphingobacterium cellulitidis (Prokaryotes > Bacteria > Bacteroidota > Sphingobacterium)
The steps and any description are KEGG's general ones. This genome's genes are matched to them by orthology.
Only part of this genome's gene assignments is listed here.
Class: Metabolism > Metabolism of cofactors and vitamins

Reactions
  L-Glutamate => L-Glutamyl-tRNA(Glu). tRNA(Glu) + L-Glutamate + ATP <=> L-Glutamyl-tRNA(Glu) + Diphosphate + AMP (R05578, EC 6.1.1.17). Catalysed by glutamyl-tRNA synthetase: gltX (ACF3OC_01420).
  L-Glutamyl-tRNA(Glu) => (S)-4-Amino-5-oxopentanoate. L-Glutamyl-tRNA(Glu) + NADPH + H+ <=> (S)-4-Amino-5-oxopentanoate + tRNA(Glu) + NADP+ (R04109, EC 1.2.1.70). Catalysed by glutamyl-tRNA reductase: hemA (ACF3OC_02385).
